One subsystem of Aliivibrio_finisterrensis_MAG_02__testmultiplegenomes_RAST_fbamodel_SEED_model (TheMEMOLab/SalmonMicrobialGenomeAtlas_SMGA), a genome-scale metabolic model of Aliivibrio finisterrensis: 136 reactions and 206 genes (part 1 of 2).
The model file names no subsystems; reactions are grouped by the subsystem or pathway that their identifiers have in BiGG, VMH, KEGG or MetaCyc, so a group may be only a fragment of its pathway.

1. Transport of dicarboxylates extracellular, EC 2.A.56.-.-
   H+ [extracellular_0] + Fumarate [extracellular_0] ⇌ H+ [cytosol_0] + Fumarate [cytosol_0]
   Genes: Aliivibrio_finisterrensis_MAG_02__testmultiplegenomes.RAST.CDS.2085 or Aliivibrio_finisterrensis_MAG_02__testmultiplegenomes.RAST.CDS.1902

2. hydrogenase (ubiquinone-8: 2 protons) (periplasm), EC 1.18.99.1
   2 H+ [cytosol_0] + H2 [cytosol_0] + Ubiquinone-8 [cytosol_0] → 2 H+ [extracellular_0] + Ubiquinol-8 [cytosol_0]
   Genes: Aliivibrio_finisterrensis_MAG_02__testmultiplegenomes.RAST.CDS.5191

3. NAD(P) transhydrogenase (periplasm), EC 1.6.1.1
   NADH [cytosol_0] + NADP [cytosol_0] + 2 H+ [extracellular_0] → NAD [cytosol_0] + NADPH [cytosol_0] + 2 H+ [cytosol_0]
   Genes: Aliivibrio_finisterrensis_MAG_02__testmultiplegenomes.RAST.CDS.2391 or Aliivibrio_finisterrensis_MAG_02__testmultiplegenomes.RAST.CDS.2391 or Aliivibrio_finisterrensis_MAG_02__testmultiplegenomes.RAST.CDS.4475

4. Ammonia transport via diffusion
   NH3 [extracellular_0] ⇌ NH3 [cytosol_0]
   Genes: Aliivibrio_finisterrensis_MAG_02__testmultiplegenomes.RAST.CDS.3978

5. phosphate transporting ATPase, EC 3.6.3.27, 3.A.1.7.-, 7.3.2.1
   H2O [cytosol_0] + ATP [cytosol_0] + Phosphate [extracellular_0] → ADP [cytosol_0] + 2 Phosphate [cytosol_0] + H+ [cytosol_0]
   Genes: (Aliivibrio_finisterrensis_MAG_02__testmultiplegenomes.RAST.CDS.1742 or Aliivibrio_finisterrensis_MAG_02__testmultiplegenomes.RAST.CDS.4859 or Aliivibrio_finisterrensis_MAG_02__testmultiplegenomes.RAST.CDS.3759) or (Aliivibrio_finisterrensis_MAG_02__testmultiplegenomes.RAST.CDS.3758 or Aliivibrio_finisterrensis_MAG_02__testmultiplegenomes.RAST.CDS.4858) or (Aliivibrio_finisterrensis_MAG_02__testmultiplegenomes.RAST.CDS.4856 or Aliivibrio_finisterrensis_MAG_02__testmultiplegenomes.RAST.CDS.3756) or (Aliivibrio_finisterrensis_MAG_02__testmultiplegenomes.RAST.CDS.760 or Aliivibrio_finisterrensis_MAG_02__testmultiplegenomes.RAST.CDS.2790 or Aliivibrio_finisterrensis_MAG_02__testmultiplegenomes.RAST.CDS.1032) or (Aliivibrio_finisterrensis_MAG_02__testmultiplegenomes.RAST.CDS.3757 or Aliivibrio_finisterrensis_MAG_02__testmultiplegenomes.RAST.CDS.4857)

6. acetate reversible transport via proton symport, EC 2.A.1.13.-
   Acetate [extracellular_0] + H+ [extracellular_0] ⇌ Acetate [cytosol_0] + H+ [cytosol_0]
   Genes: Aliivibrio_finisterrensis_MAG_02__testmultiplegenomes.RAST.CDS.4214

7. Inorganic phosphate transporter, EC 2.A.20.-.-
   Phosphate [cytosol_0] + H+ [cytosol_0] → Phosphate [extracellular_0] + H+ [extracellular_0]
   Genes: Aliivibrio_finisterrensis_MAG_02__testmultiplegenomes.RAST.CDS.4088

8. Nitrate reductase (Menaquinol-8) (periplasm)
   2 H+ [cytosol_0] + Nitrate [cytosol_0] + Menaquinol 8 [cytosol_0] → H2O [cytosol_0] + 2 H+ [extracellular_0] + Nitrite [cytosol_0] + Menaquinone 8 [cytosol_0]
   Genes: Aliivibrio_finisterrensis_MAG_02__testmultiplegenomes.RAST.CDS.4011

9. Nitrate reductase (Ubiquinol-8) (periplasm), EC 1.7.99.4
   2 H+ [cytosol_0] + Nitrate [cytosol_0] + Ubiquinol-8 [cytosol_0] → H2O [cytosol_0] + 2 H+ [extracellular_0] + Nitrite [cytosol_0] + Ubiquinone-8 [cytosol_0]
   Genes: Aliivibrio_finisterrensis_MAG_02__testmultiplegenomes.RAST.CDS.5484 and Aliivibrio_finisterrensis_MAG_02__testmultiplegenomes.RAST.CDS.5483

10. D glucose transport via PEP Pyr PTS
   D-Glucose [extracellular_0] + Phosphoenolpyruvate [cytosol_0] → Pyruvate [cytosol_0] + D-glucose-6-phosphate [cytosol_0]
   Genes: Aliivibrio_finisterrensis_MAG_02__testmultiplegenomes.RAST.CDS.5476 or Aliivibrio_finisterrensis_MAG_02__testmultiplegenomes.RAST.CDS.5477 or Aliivibrio_finisterrensis_MAG_02__testmultiplegenomes.RAST.CDS.3447 or Aliivibrio_finisterrensis_MAG_02__testmultiplegenomes.RAST.CDS.5475 or Aliivibrio_finisterrensis_MAG_02__testmultiplegenomes.RAST.CDS.3447

11. salicin transport via PEP:Pyr PTS
   Phosphoenolpyruvate [cytosol_0] + Salicin [extracellular_0] ⇌ Pyruvate [cytosol_0] + Salicin-6P [cytosol_0]
   Genes: Aliivibrio_finisterrensis_MAG_02__testmultiplegenomes.RAST.CDS.5476

12. D-glucosamine transport via PEP:Pyr PTS
   Phosphoenolpyruvate [cytosol_0] + GLUM [extracellular_0] ⇌ Pyruvate [cytosol_0] + D-Glucosamine phosphate [cytosol_0]
   Genes: Aliivibrio_finisterrensis_MAG_02__testmultiplegenomes.RAST.CDS.5476

13. D-fructose transport via PEP:Pyr PTS
   Phosphoenolpyruvate [cytosol_0] + D-Fructose [extracellular_0] ⇌ Pyruvate [cytosol_0] + D-fructose-1-phosphate [cytosol_0]
   Genes: (Aliivibrio_finisterrensis_MAG_02__testmultiplegenomes.RAST.CDS.572 or Aliivibrio_finisterrensis_MAG_02__testmultiplegenomes.RAST.CDS.4548 or Aliivibrio_finisterrensis_MAG_02__testmultiplegenomes.RAST.CDS.1522 or Aliivibrio_finisterrensis_MAG_02__testmultiplegenomes.RAST.CDS.1734) or Aliivibrio_finisterrensis_MAG_02__testmultiplegenomes.RAST.CDS.5476 or Aliivibrio_finisterrensis_MAG_02__testmultiplegenomes.RAST.CDS.1734 or (Aliivibrio_finisterrensis_MAG_02__testmultiplegenomes.RAST.CDS.4548 or Aliivibrio_finisterrensis_MAG_02__testmultiplegenomes.RAST.CDS.572 or Aliivibrio_finisterrensis_MAG_02__testmultiplegenomes.RAST.CDS.2835 or Aliivibrio_finisterrensis_MAG_02__testmultiplegenomes.RAST.CDS.2629 or Aliivibrio_finisterrensis_MAG_02__testmultiplegenomes.RAST.CDS.1736 or Aliivibrio_finisterrensis_MAG_02__testmultiplegenomes.RAST.CDS.1522 or Aliivibrio_finisterrensis_MAG_02__testmultiplegenomes.RAST.CDS.1253) or (Aliivibrio_finisterrensis_MAG_02__testmultiplegenomes.RAST.CDS.2835 or Aliivibrio_finisterrensis_MAG_02__testmultiplegenomes.RAST.CDS.2629 or Aliivibrio_finisterrensis_MAG_02__testmultiplegenomes.RAST.CDS.1736 or Aliivibrio_finisterrensis_MAG_02__testmultiplegenomes.RAST.CDS.1522 or Aliivibrio_finisterrensis_MAG_02__testmultiplegenomes.RAST.CDS.1253 or Aliivibrio_finisterrensis_MAG_02__testmultiplegenomes.RAST.CDS.4548 or Aliivibrio_finisterrensis_MAG_02__testmultiplegenomes.RAST.CDS.572)

14. mannitol transport via PEP:Pyr PTS
   Phosphoenolpyruvate [cytosol_0] + D-Mannitol [extracellular_0] ⇌ Pyruvate [cytosol_0] + D-mannitol-1-phosphate [cytosol_0]
   Genes: Aliivibrio_finisterrensis_MAG_02__testmultiplegenomes.RAST.CDS.5476 or Aliivibrio_finisterrensis_MAG_02__testmultiplegenomes.RAST.CDS.1898 or Aliivibrio_finisterrensis_MAG_02__testmultiplegenomes.RAST.CDS.1898 or Aliivibrio_finisterrensis_MAG_02__testmultiplegenomes.RAST.CDS.1898

15. maltose transport via PEP:Pyr PTS
   Phosphoenolpyruvate [cytosol_0] + Maltose [extracellular_0] ⇌ Pyruvate [cytosol_0] + maltose-6-phosphate [cytosol_0]
   Genes: (Aliivibrio_finisterrensis_MAG_02__testmultiplegenomes.RAST.CDS.865 or Aliivibrio_finisterrensis_MAG_02__testmultiplegenomes.RAST.CDS.1412) or Aliivibrio_finisterrensis_MAG_02__testmultiplegenomes.RAST.CDS.5476

16. sucrose transport via PEP:Pyr PTS
   Phosphoenolpyruvate [cytosol_0] + Sucrose [extracellular_0] ⇌ Pyruvate [cytosol_0] + 6-Phosphosucrose [cytosol_0]
   Genes: Aliivibrio_finisterrensis_MAG_02__testmultiplegenomes.RAST.CDS.3286 or Aliivibrio_finisterrensis_MAG_02__testmultiplegenomes.RAST.CDS.3286 or Aliivibrio_finisterrensis_MAG_02__testmultiplegenomes.RAST.CDS.5476

17. Galactitol transport via PEP:Pyr PTS
   Phosphoenolpyruvate [cytosol_0] + Dulcose [extracellular_0] ⇌ Pyruvate [cytosol_0] + Galactitol 1-phosphate [cytosol_0]
   Genes: Aliivibrio_finisterrensis_MAG_02__testmultiplegenomes.RAST.CDS.5476

18. N-Acetyl-D-glucosamine transport via PEP:Pyr PTS
   Phosphoenolpyruvate [cytosol_0] + N-Acetyl-D-glucosamine [extracellular_0] ⇌ Pyruvate [cytosol_0] + N-Acetyl-D-glucosamine 6-phosphate [cytosol_0]
   Genes: Aliivibrio_finisterrensis_MAG_02__testmultiplegenomes.RAST.CDS.5476

19. arbutin transport via PEP:Pyr PTS
   Phosphoenolpyruvate [cytosol_0] + Ursin [extracellular_0] ⇌ Pyruvate [cytosol_0] + Arbutin-6P [cytosol_0]
   Genes: Aliivibrio_finisterrensis_MAG_02__testmultiplegenomes.RAST.CDS.5476

20. D-sorbitol transport via PEP:Pyr PTS (periplasm)
   Phosphoenolpyruvate [cytosol_0] + Sorbitol [extracellular_0] ⇌ Pyruvate [cytosol_0] + Sorbitol 6-phosphate [cytosol_0]
   Genes: Aliivibrio_finisterrensis_MAG_02__testmultiplegenomes.RAST.CDS.5476

21. D-mannose transport via PEP:Pyr PTS
   Phosphoenolpyruvate [cytosol_0] + D-Mannose [extracellular_0] ⇌ Pyruvate [cytosol_0] + D-mannose-6-phosphate [cytosol_0]
   Genes: Aliivibrio_finisterrensis_MAG_02__testmultiplegenomes.RAST.CDS.5476 or (Aliivibrio_finisterrensis_MAG_02__testmultiplegenomes.RAST.CDS.1112 or Aliivibrio_finisterrensis_MAG_02__testmultiplegenomes.RAST.CDS.4552) or (Aliivibrio_finisterrensis_MAG_02__testmultiplegenomes.RAST.CDS.1112 or Aliivibrio_finisterrensis_MAG_02__testmultiplegenomes.RAST.CDS.4552) or (Aliivibrio_finisterrensis_MAG_02__testmultiplegenomes.RAST.CDS.4552 or Aliivibrio_finisterrensis_MAG_02__testmultiplegenomes.RAST.CDS.1112)

22. trehalose transport via PEP:Pyr PTS
   Phosphoenolpyruvate [cytosol_0] + TRHL [extracellular_0] ⇌ Pyruvate [cytosol_0] + Trehalose 6-phosphate [cytosol_0]
   Genes: Aliivibrio_finisterrensis_MAG_02__testmultiplegenomes.RAST.CDS.5476

23. cellobiose transport via PEP:Pyr PTS
   Phosphoenolpyruvate [cytosol_0] + CELB [extracellular_0] ⇌ Pyruvate [cytosol_0] + cellobiose 6-phoshate [cytosol_0]
   Genes: Aliivibrio_finisterrensis_MAG_02__testmultiplegenomes.RAST.CDS.2948 or Aliivibrio_finisterrensis_MAG_02__testmultiplegenomes.RAST.CDS.2949 or Aliivibrio_finisterrensis_MAG_02__testmultiplegenomes.RAST.CDS.2945

24. N-acetylmuramate transport via PEP:Pyr PTS (periplasm)
   Phosphoenolpyruvate [cytosol_0] + N-Acetylmuramate [extracellular_0] ⇌ Pyruvate [cytosol_0] + MurNAc 6-phosphate [cytosol_0]
   Genes: (Aliivibrio_finisterrensis_MAG_02__testmultiplegenomes.RAST.CDS.1119 or Aliivibrio_finisterrensis_MAG_02__testmultiplegenomes.RAST.CDS.2453 or Aliivibrio_finisterrensis_MAG_02__testmultiplegenomes.RAST.CDS.1601) or (Aliivibrio_finisterrensis_MAG_02__testmultiplegenomes.RAST.CDS.1119 or Aliivibrio_finisterrensis_MAG_02__testmultiplegenomes.RAST.CDS.2453 or Aliivibrio_finisterrensis_MAG_02__testmultiplegenomes.RAST.CDS.1601)

25. 2-O-alpha-mannosyl-D-glycerate transport via PEP:Pyr PTS (periplasm)
   Phosphoenolpyruvate [cytosol_0] + alpha-Mannosylglycerate [extracellular_0] ⇌ Pyruvate [cytosol_0] + 2(alpha-D-Mannosyl-6-phosphate)-D-glycerate [cytosol_0]
   Genes: (Aliivibrio_finisterrensis_MAG_02__testmultiplegenomes.RAST.CDS.343 or Aliivibrio_finisterrensis_MAG_02__testmultiplegenomes.RAST.CDS.1608) or (Aliivibrio_finisterrensis_MAG_02__testmultiplegenomes.RAST.CDS.1608 or Aliivibrio_finisterrensis_MAG_02__testmultiplegenomes.RAST.CDS.343) or (Aliivibrio_finisterrensis_MAG_02__testmultiplegenomes.RAST.CDS.343 or Aliivibrio_finisterrensis_MAG_02__testmultiplegenomes.RAST.CDS.1608)

26. phosphate transport inout via three Na plus symporter, EC 2.A.58.-.-
   Phosphate [extracellular_0] + 3 Na+ [extracellular_0] → Phosphate [cytosol_0] + 3 Na+ [cytosol_0]
   Genes: Aliivibrio_finisterrensis_MAG_02__testmultiplegenomes.RAST.CDS.5318

27. sulfate transport in via proton symport, EC 2.A.53.-.-
   Sulfate [extracellular_0] + H+ [extracellular_0] ⇌ Sulfate [cytosol_0] + H+ [cytosol_0]
   Genes: Aliivibrio_finisterrensis_MAG_02__testmultiplegenomes.RAST.CDS.5525

28. O2 transport via diffusion
   O2 [extracellular_0] → O2 [cytosol_0]
   Genes: unknown gene

29. Nitrate reductase cytochrome-c type (2 protons translocated)
   3 H+ [extracellular_0] + Nitrate [cytosol_0] + Cytochrome-C-red [cytosol_0] → H2O [cytosol_0] + Nitrite [cytosol_0] + Cytochrome-C-ox [cytosol_0]
   Genes: Aliivibrio_finisterrensis_MAG_02__testmultiplegenomes.RAST.CDS.4012 or Aliivibrio_finisterrensis_MAG_02__testmultiplegenomes.RAST.CDS.5483 or Aliivibrio_finisterrensis_MAG_02__testmultiplegenomes.RAST.CDS.5484 or Aliivibrio_finisterrensis_MAG_02__testmultiplegenomes.RAST.CDS.5485 or Aliivibrio_finisterrensis_MAG_02__testmultiplegenomes.RAST.CDS.4011

30. CO2 transporter via diffusion
   CO2 [extracellular_0] ⇌ CO2 [cytosol_0]
   Genes: unknown gene

31. Methane Transport
   Methane [extracellular_0] ⇌ Methane [cytosol_0]
   Genes: unknown gene

32. Proton sodium antiport
   2 H+ [cytosol_0] + Na+ [extracellular_0] ⇌ 2 H+ [extracellular_0] + Na+ [cytosol_0]
   Genes: Aliivibrio_finisterrensis_MAG_02__testmultiplegenomes.RAST.CDS.823 or Aliivibrio_finisterrensis_MAG_02__testmultiplegenomes.RAST.CDS.5500 or (Aliivibrio_finisterrensis_MAG_02__testmultiplegenomes.RAST.CDS.3210 or Aliivibrio_finisterrensis_MAG_02__testmultiplegenomes.RAST.CDS.1871) or (Aliivibrio_finisterrensis_MAG_02__testmultiplegenomes.RAST.CDS.1871 or Aliivibrio_finisterrensis_MAG_02__testmultiplegenomes.RAST.CDS.3210) or Aliivibrio_finisterrensis_MAG_02__testmultiplegenomes.RAST.CDS.2173 or (Aliivibrio_finisterrensis_MAG_02__testmultiplegenomes.RAST.CDS.3174 or Aliivibrio_finisterrensis_MAG_02__testmultiplegenomes.RAST.CDS.4814) or Aliivibrio_finisterrensis_MAG_02__testmultiplegenomes.RAST.CDS.2876 or Aliivibrio_finisterrensis_MAG_02__testmultiplegenomes.RAST.CDS.5329 or Aliivibrio_finisterrensis_MAG_02__testmultiplegenomes.RAST.CDS.5331 or Aliivibrio_finisterrensis_MAG_02__testmultiplegenomes.RAST.CDS.5328 or Aliivibrio_finisterrensis_MAG_02__testmultiplegenomes.RAST.CDS.5330 or Aliivibrio_finisterrensis_MAG_02__testmultiplegenomes.RAST.CDS.4757 or Aliivibrio_finisterrensis_MAG_02__testmultiplegenomes.RAST.CDS.1054

33. hydrogen transport via diffusion (extracellular to periplasm)
   H2 [cytosol_0] ⇌ H2 [extracellular_0]
   Genes: unknown gene

34. H2Ot5
   H2O [extracellular_0] ⇌ H2O [cytosol_0]
   Genes: Aliivibrio_finisterrensis_MAG_02__testmultiplegenomes.RAST.CDS.3294

35. ethanol transport via diffusion (extracellular to periplasm)
   Ethanol [cytosol_0] → Ethanol [extracellular_0]
   Genes: unknown gene

36. Transport of succinate extracellular, EC 2.A.56.-.-
   Succinate [extracellular_0] + H+ [extracellular_0] ⇌ Succinate [cytosol_0] + H+ [cytosol_0]
   Genes: Aliivibrio_finisterrensis_MAG_02__testmultiplegenomes.RAST.CDS.4214 or Aliivibrio_finisterrensis_MAG_02__testmultiplegenomes.RAST.CDS.2085 or Aliivibrio_finisterrensis_MAG_02__testmultiplegenomes.RAST.CDS.1902

37. L-methionine R-oxide transport via ABC system
   H2O [cytosol_0] + ATP [cytosol_0] + L-methionine R-oxide [extracellular_0] → ADP [cytosol_0] + Phosphate [cytosol_0] + H+ [cytosol_0] + L-methionine R-oxide [cytosol_0]
   Genes: Aliivibrio_finisterrensis_MAG_02__testmultiplegenomes.RAST.CDS.3013 and Aliivibrio_finisterrensis_MAG_02__testmultiplegenomes.RAST.CDS.3012

38. Lead (Pb+2) ABC transporter
   H2O [cytosol_0] + ATP [cytosol_0] + Pb [cytosol_0] → ADP [cytosol_0] + Phosphate [cytosol_0] + H+ [cytosol_0] + Pb [extracellular_0]
   Genes: Aliivibrio_finisterrensis_MAG_02__testmultiplegenomes.RAST.CDS.2251 or Aliivibrio_finisterrensis_MAG_02__testmultiplegenomes.RAST.CDS.1156 or Aliivibrio_finisterrensis_MAG_02__testmultiplegenomes.RAST.CDS.4006

39. phosphate ABC transporter permease protein
   PPi [cytosol_0] + H+ [cytosol_0] → PPi [extracellular_0] + H+ [extracellular_0]
   Genes: Aliivibrio_finisterrensis_MAG_02__testmultiplegenomes.RAST.CDS.4088

40. Cadmium translocating P type ATPase, EC 3.6.3.3, 3.6.3.46, 3.A.3.-.-
   H2O [cytosol_0] + ATP [cytosol_0] + Cd2+ [cytosol_0] → ADP [cytosol_0] + Phosphate [cytosol_0] + H+ [cytosol_0] + Cd2+ [extracellular_0]
   Genes: Aliivibrio_finisterrensis_MAG_02__testmultiplegenomes.RAST.CDS.2251 or Aliivibrio_finisterrensis_MAG_02__testmultiplegenomes.RAST.CDS.1156 or Aliivibrio_finisterrensis_MAG_02__testmultiplegenomes.RAST.CDS.4006

41. Cob(1)alamin transport via ABC system (periplasm), EC 3.6.3.33
   H2O [cytosol_0] + ATP [cytosol_0] + Cbl [extracellular_0] → ADP [cytosol_0] + Phosphate [cytosol_0] + H+ [cytosol_0] + Cbl [cytosol_0]
   Genes: (Aliivibrio_finisterrensis_MAG_02__testmultiplegenomes.RAST.CDS.405 or Aliivibrio_finisterrensis_MAG_02__testmultiplegenomes.RAST.CDS.1803) or Aliivibrio_finisterrensis_MAG_02__testmultiplegenomes.RAST.CDS.4573

42. ATP phosphohydrolase glycerol 3 phosphate importing, EC 3.6.3.20, 7.6.2.j
   H2O [cytosol_0] + ATP [cytosol_0] + Glycerol-3-phosphate [extracellular_0] → ADP [cytosol_0] + Phosphate [cytosol_0] + H+ [cytosol_0] + Glycerol-3-phosphate [cytosol_0]
   Genes: (Aliivibrio_finisterrensis_MAG_02__testmultiplegenomes.RAST.CDS.3289 or Aliivibrio_finisterrensis_MAG_02__testmultiplegenomes.RAST.CDS.1463) or (Aliivibrio_finisterrensis_MAG_02__testmultiplegenomes.RAST.CDS.149 or Aliivibrio_finisterrensis_MAG_02__testmultiplegenomes.RAST.CDS.1700) or Aliivibrio_finisterrensis_MAG_02__testmultiplegenomes.RAST.CDS.1464 or (Aliivibrio_finisterrensis_MAG_02__testmultiplegenomes.RAST.CDS.148 or Aliivibrio_finisterrensis_MAG_02__testmultiplegenomes.RAST.CDS.1465)

43. Succintate transport via proton symport (3 H)
   Succinate [extracellular_0] + 3 H+ [extracellular_0] → Succinate [cytosol_0] + 3 H+ [cytosol_0]
   Genes: Aliivibrio_finisterrensis_MAG_02__testmultiplegenomes.RAST.CDS.2085 or Aliivibrio_finisterrensis_MAG_02__testmultiplegenomes.RAST.CDS.1902

44. calcium transport in/out via proton antiporter, EC 2.A.19.-.-
   Ca2+ [cytosol_0] + H+ [extracellular_0] ⇌ Ca2+ [extracellular_0] + H+ [cytosol_0]
   Genes: Aliivibrio_finisterrensis_MAG_02__testmultiplegenomes.RAST.CDS.2435

45. oligopeptide transporting ATPase, EC 3.6.3.23, 3.A.1.5.-
   H2O [cytosol_0] + ATP [cytosol_0] + Cys-Gly [extracellular_0] → ADP [cytosol_0] + Phosphate [cytosol_0] + H+ [cytosol_0] + Cys-Gly [cytosol_0]
   Genes: Aliivibrio_finisterrensis_MAG_02__testmultiplegenomes.RAST.CDS.5406 or Aliivibrio_finisterrensis_MAG_02__testmultiplegenomes.RAST.CDS.5404 or Aliivibrio_finisterrensis_MAG_02__testmultiplegenomes.RAST.CDS.5403

46. nickel transport via ABC system, EC 3.6.3.24, 7.2.2.i
   H2O [cytosol_0] + ATP [cytosol_0] + Ni2+ [extracellular_0] → ADP [cytosol_0] + Phosphate [cytosol_0] + H+ [cytosol_0] + Ni2+ [cytosol_0]
   Genes: (Aliivibrio_finisterrensis_MAG_02__testmultiplegenomes.RAST.CDS.3004 or Aliivibrio_finisterrensis_MAG_02__testmultiplegenomes.RAST.CDS.3005) or Aliivibrio_finisterrensis_MAG_02__testmultiplegenomes.RAST.CDS.3007 or Aliivibrio_finisterrensis_MAG_02__testmultiplegenomes.RAST.CDS.2690 or Aliivibrio_finisterrensis_MAG_02__testmultiplegenomes.RAST.CDS.2691 or Aliivibrio_finisterrensis_MAG_02__testmultiplegenomes.RAST.CDS.2693 or Aliivibrio_finisterrensis_MAG_02__testmultiplegenomes.RAST.CDS.2692 or (Aliivibrio_finisterrensis_MAG_02__testmultiplegenomes.RAST.CDS.5405 or Aliivibrio_finisterrensis_MAG_02__testmultiplegenomes.RAST.CDS.3008) or Aliivibrio_finisterrensis_MAG_02__testmultiplegenomes.RAST.CDS.2689

47. potassium irreversible transport via proton symporter, EC 2.A.37.-.-
   H+ [extracellular_0] + K+ [extracellular_0] ⇌ H+ [cytosol_0] + K+ [cytosol_0]
   Genes: Aliivibrio_finisterrensis_MAG_02__testmultiplegenomes.RAST.CDS.3079 or (Aliivibrio_finisterrensis_MAG_02__testmultiplegenomes.RAST.CDS.3078 or Aliivibrio_finisterrensis_MAG_02__testmultiplegenomes.RAST.CDS.2167)

48. nonpolar amino acid transporting ATPase, EC 3.6.3.22
   H2O [cytosol_0] + ATP [cytosol_0] + L-Methionine [extracellular_0] → ADP [cytosol_0] + Phosphate [cytosol_0] + L-Methionine [cytosol_0] + H+ [cytosol_0]
   Genes: (Aliivibrio_finisterrensis_MAG_02__testmultiplegenomes.RAST.CDS.3012 and Aliivibrio_finisterrensis_MAG_02__testmultiplegenomes.RAST.CDS.3013) or Aliivibrio_finisterrensis_MAG_02__testmultiplegenomes.RAST.CDS.3011

49. L-methionine reversible transport via proton symport
   L-Methionine [extracellular_0] + H+ [extracellular_0] ⇌ L-Methionine [cytosol_0] + H+ [cytosol_0]
   Genes: unknown gene

50. zinc transport via ABC system, EC 3.A.1.15.-, 7.2.2.s
   H2O [cytosol_0] + ATP [cytosol_0] + Zn2+ [extracellular_0] → ADP [cytosol_0] + Phosphate [cytosol_0] + Zn2+ [cytosol_0] + H+ [cytosol_0]
   Genes: Aliivibrio_finisterrensis_MAG_02__testmultiplegenomes.RAST.CDS.2286 or (Aliivibrio_finisterrensis_MAG_02__testmultiplegenomes.RAST.CDS.2019 or Aliivibrio_finisterrensis_MAG_02__testmultiplegenomes.RAST.CDS.2288) or Aliivibrio_finisterrensis_MAG_02__testmultiplegenomes.RAST.CDS.2287

51. Hexadecanoate transport via proton symport
   H+ [extracellular_0] + Palmitate [extracellular_0] ⇌ H+ [cytosol_0] + Palmitate [cytosol_0]
   Genes: Aliivibrio_finisterrensis_MAG_02__testmultiplegenomes.RAST.CDS.4274 or Aliivibrio_finisterrensis_MAG_02__testmultiplegenomes.RAST.CDS.232 or Aliivibrio_finisterrensis_MAG_02__testmultiplegenomes.RAST.CDS.5320 or Aliivibrio_finisterrensis_MAG_02__testmultiplegenomes.RAST.CDS.4273

52. ATP phosphohydrolase polar amino acid importing, EC 3.6.3.21
   H2O [cytosol_0] + ATP [cytosol_0] + L-Histidine [extracellular_0] → ADP [cytosol_0] + Phosphate [cytosol_0] + H+ [cytosol_0] + L-Histidine [cytosol_0]
   Genes: Aliivibrio_finisterrensis_MAG_02__testmultiplegenomes.RAST.CDS.2460

53. HISt2
   H+ [extracellular_0] + L-Histidine [extracellular_0] ⇌ H+ [cytosol_0] + L-Histidine [cytosol_0]
   Genes: unknown gene

54. Transport of deoxycytidine extracellular
   H+ [extracellular_0] + Deoxycytidine [extracellular_0] ⇌ H+ [cytosol_0] + Deoxycytidine [cytosol_0]
   Genes: Aliivibrio_finisterrensis_MAG_02__testmultiplegenomes.RAST.CDS.3537 or Aliivibrio_finisterrensis_MAG_02__testmultiplegenomes.RAST.CDS.2086 or Aliivibrio_finisterrensis_MAG_02__testmultiplegenomes.RAST.CDS.1565 or Aliivibrio_finisterrensis_MAG_02__testmultiplegenomes.RAST.CDS.5301 or Aliivibrio_finisterrensis_MAG_02__testmultiplegenomes.RAST.CDS.949

55. SERt2, EC 2.A.42.-.-
   L-Serine [extracellular_0] + H+ [extracellular_0] ⇌ L-Serine [cytosol_0] + H+ [cytosol_0]
   Genes: Aliivibrio_finisterrensis_MAG_02__testmultiplegenomes.RAST.CDS.1379 or Aliivibrio_finisterrensis_MAG_02__testmultiplegenomes.RAST.CDS.497

56. L-carnitine outward transport (H+ antiport)
   H+ [extracellular_0] + Carnitine [extracellular_0] ⇌ H+ [cytosol_0] + Carnitine [cytosol_0]
   Genes: Aliivibrio_finisterrensis_MAG_02__testmultiplegenomes.RAST.CDS.4547 or Aliivibrio_finisterrensis_MAG_02__testmultiplegenomes.RAST.CDS.3868

57. D methionine transport via ABC system, EC 7.4.2.j
   H2O [cytosol_0] + ATP [cytosol_0] + D-Methionine [extracellular_0] → ADP [cytosol_0] + Phosphate [cytosol_0] + H+ [cytosol_0] + D-Methionine [cytosol_0]
   Genes: Aliivibrio_finisterrensis_MAG_02__testmultiplegenomes.RAST.CDS.3012 and Aliivibrio_finisterrensis_MAG_02__testmultiplegenomes.RAST.CDS.3013

58. Aspartate-H+ symport
   L-Aspartate [extracellular_0] + H+ [extracellular_0] ⇌ L-Aspartate [cytosol_0] + H+ [cytosol_0]
   Genes: Aliivibrio_finisterrensis_MAG_02__testmultiplegenomes.RAST.CDS.2671

59. L-asparate transport via proton symport (3 H)
   L-Aspartate [extracellular_0] + 3 H+ [extracellular_0] → L-Aspartate [cytosol_0] + 3 H+ [cytosol_0]
   Genes: Aliivibrio_finisterrensis_MAG_02__testmultiplegenomes.RAST.CDS.2085 or Aliivibrio_finisterrensis_MAG_02__testmultiplegenomes.RAST.CDS.1902

60. L-alanine transport in via proton symport
   L-Alanine [extracellular_0] + H+ [extracellular_0] ⇌ L-Alanine [cytosol_0] + H+ [cytosol_0]
   Genes: Aliivibrio_finisterrensis_MAG_02__testmultiplegenomes.RAST.CDS.2132 or Aliivibrio_finisterrensis_MAG_02__testmultiplegenomes.RAST.CDS.2079

61. Gly-Cys ABC transporters, EC 3.A.1.5.-
   H2O [cytosol_0] + ATP [cytosol_0] + Gly-Cys [extracellular_0] → ADP [cytosol_0] + Phosphate [cytosol_0] + H+ [cytosol_0] + Gly-Cys [cytosol_0]
   Genes: Aliivibrio_finisterrensis_MAG_02__testmultiplegenomes.RAST.CDS.5235 or Aliivibrio_finisterrensis_MAG_02__testmultiplegenomes.RAST.CDS.5236

62. putrescine transport via ABC system, EC 3.6.3.31
   H2O [cytosol_0] + ATP [cytosol_0] + Putrescine [extracellular_0] → ADP [cytosol_0] + Phosphate [cytosol_0] + H+ [cytosol_0] + Putrescine [cytosol_0]
   Genes: Aliivibrio_finisterrensis_MAG_02__testmultiplegenomes.RAST.CDS.5519 or (Aliivibrio_finisterrensis_MAG_02__testmultiplegenomes.RAST.CDS.5521 or Aliivibrio_finisterrensis_MAG_02__testmultiplegenomes.RAST.CDS.5520 or Aliivibrio_finisterrensis_MAG_02__testmultiplegenomes.RAST.CDS.426) or Aliivibrio_finisterrensis_MAG_02__testmultiplegenomes.RAST.CDS.5517 or Aliivibrio_finisterrensis_MAG_02__testmultiplegenomes.RAST.CDS.5518

Subsystem: Transport